MapMan bin: Phytohormone action > jasmonic acid > biosynthesis > allene oxidase cyclase (AOC)
Species: Daucus carota
Database: MapMan bin assignment (PLAZA 5.0)
Identifier: 11.7.1.4
Parent bin: Phytohormone action > jasmonic acid > biosynthesis

Genes assigned to this bin (3):
- DCAR_015379
- DCAR_025939
- DCAR_017219
